Moraxella bovis SAM109242

Carbohydrate-active enzymes of this genome, by CAZy family (locus or protein name [GenBank protein]).
Taxonomy ID: 476
Lineage: cellular organisms; Bacteria; Pseudomonadati; Pseudomonadota; Gammaproteobacteria; Moraxellales; Moraxellaceae; Moraxella
Glycoside Hydrolases (GH) in 9 proteins; GlycosylTransferases (GT) in 18 proteins; Carbohydrate Esterases (CE) in 1 proteins; Carbohydrate-Binding Modules (CBM) in 8 proteins

GH3
  LP095_07730 (NagZ) [WAJ72665.1]
GH23
  LP095_07935 [WAJ72697.1]
  LP095_08260 [WAJ72754.1]
  LP095_11260 [WAJ73285.1]
GH23+CBM50+CBM50+CBM50+CBM50+CBM50+CBM50
  LP095_09365 [WAJ72953.1]
GH103
  LP095_04920 [WAJ74495.1]
  LP095_00735 [WAJ73743.1]
GT2
  LP095_12515 [WAJ73508.1]
GT2+GT2
  LP095_07060 [WAJ72548.1]
  LP095_12525 [WAJ73510.1]
GT4
  LP095_07070 [WAJ72550.1]
  LP095_07090 (fragment) [WAJ72554.1]
  LP095_06075 [WAJ74713.1]
GT19
  LP095_02955 [WAJ74146.1]
GT25
  LP095_07075 [WAJ72551.1]
  LP095_07065 (fragment) [WAJ72549.1]
GT28
  LP095_10135 (MurG) [WAJ73089.1]
GT30
  LP095_09645 [WAJ73002.1]
GT32
  LP095_07080 [WAJ72552.1]
GT51
  LP095_08245 (MrcB) [WAJ72751.1]
  LP095_03080 [WAJ74165.1]
  LP095_04525 (MtgA) [WAJ74890.1]
GT107+GT107
  LP095_12335 [WAJ73474.1]
GT119
  LP095_02165 [WAJ74005.1]
  LP095_05890 (RodA) [WAJ74677.1]
CE11
  LP095_11160 (LpxC) [WAJ74943.1]
CBM50
  LP095_07005 [WAJ72539.1]
  LP095_01775 (VgrG) [WAJ73936.1]
  LP095_11915 (LysM) [WAJ73398.1]
  LP095_00085 [WAJ73625.1]
  LP095_10430 [WAJ73146.1]
CBM50+CBM50+GH19
  LP095_02025 [WAJ73981.1]
CBM50+CBM50+GH73
  LP095_02055 [WAJ73986.1]